Glutathione metabolism in Caballeronia terrestris

Class: Sulfur metabolism. Proteins placed by automatic annotation (unreviewed entries).

Member: gamma-glutamyltransferase (EC 2.3.2.2); glutathione gamma-glutamate hydrolase (EC 3.4.19.13). Genes: AWB67_02423 (A0A158IE27)
  an N-terminal (5-L-glutamyl)-[peptide] + an alpha-amino acid = 5-L-glutamyl amino acid + an N-terminal L-alpha-aminoacyl-[peptide] [RHEA:23904]
  glutathione + H2O = L-cysteinylglycine + L-glutamate [RHEA:28807]
  an S-substituted glutathione + H2O = an S-substituted L-cysteinylglycine + L-glutamate [RHEA:59468]
Member: glutathione gamma-glutamate hydrolase (EC 3.4.19.13); gamma-glutamyltransferase (EC 2.3.2.2). Genes: AWB67_00907 (A0A158FX41)
  an S-substituted glutathione + H2O = an S-substituted L-cysteinylglycine + L-glutamate [RHEA:59468]
  glutathione + H2O = L-cysteinylglycine + L-glutamate [RHEA:28807]
  an N-terminal (5-L-glutamyl)-[peptide] + an alpha-amino acid = 5-L-glutamyl amino acid + an N-terminal L-alpha-aminoacyl-[peptide] [RHEA:23904]
